Organism: Aspergillus aculeatus ATCC 16872. Proteins placed by automatic annotation (unreviewed entries).

Sub-pathway: (S)-malate from isocitrate
Step 2 of 2: malate synthase (EC 2.3.3.9). Genes: ASPACDRAFT_81769 (A0A1L9WHM7)
  glyoxylate + acetyl-CoA + H2O = (S)-malate + CoA + H(+) [RHEA:18181]

Pathway: glyoxylate cycle (carbohydrate metabolism) in Aspergillus aculeatus ATCC 16872.
